Nucleotide excision repair - Stenotrophomonas geniculata
KEGG pathway sgen03420
Organism: Stenotrophomonas geniculata (Prokaryotes > Bacteria > other Gammaproteobacteria > Stenotrophomonas)
Projected from a reference pathway through KEGG orthologs, so not all of it need apply to this organism.
Class: Genetic Information Processing > Replication and repair

Genes
mfd (RKE57_06420): transcription-repair coupling factor [K03723; EC 5.6.2.4]
uvrA (RKE57_05565): excinuclease ABC subunit UvrA [K03701]
RKE57_10760: excinuclease ABC subunit UvrA [K03701]
uvrB (RKE57_07390): excinuclease ABC subunit UvrB [K03702]
uvrC (RKE57_07485): excinuclease ABC subunit UvrC [K03703]
uvrD (RKE57_20590): DNA helicase II [K03657; EC 5.6.2.4]
polA (RKE57_20560): DNA polymerase I [K02335; EC 2.7.7.7]
ligA (RKE57_13525): NAD-dependent DNA ligase LigA [K01972; EC 6.5.1.2]
